Organism: Paraburkholderia silviterrae. Proteins placed by automatic annotation (unreviewed entries).

Sub-pathway: (R)-pantoate from 3-methyl-2-oxobutanoate
Step 1 of 2: 3-methyl-2-oxobutanoate hydroxymethyltransferase (EC 2.1.2.11). Genes: panB (EYW47_18665, A0A4R5M947)
  (6R)-5,10-methylene-5,6,7,8-tetrahydrofolate + 3-methyl-2-oxobutanoate + H2O = 2-dehydropantoate + (6S)-5,6,7,8-tetrahydrofolate [RHEA:11824]
Step 2 of 2: 2-dehydropantoate 2-reductase (EC 1.1.1.169). Genes: EYW47_21710 (A0A4R5M685), EYW47_20165 (A0A4R5M6N0), panE (EYW47_07600, A0A4R5MBZ6), EYW47_01985 (A0A4R5MGF1), EYW47_03775 (A0A4R5MGL6)
  (R)-pantoate + NADP(+) = 2-dehydropantoate + NADPH + H(+) [RHEA:16233]

Sub-pathway: beta-alanine from L-aspartate
Step 1 of 1: aspartate 1-decarboxylase (EC 4.1.1.11). Genes: panD (EYW47_24930, A0A4R5M4N6)
  L-aspartate + H(+) = beta-alanine + CO2 [RHEA:19497]

Sub-pathway: (R)-pantothenate from (R)-pantoate and beta-alanine
Step 1 of 1: pantoate--beta-alanine ligase (AMP-forming) (EC 6.3.2.1). Genes: panC (EYW47_24925, A0A4R5M4M5)
  (R)-pantoate + beta-alanine + ATP = (R)-pantothenate + AMP + diphosphate + H(+) [RHEA:10912]

Pathway: (R)-pantothenate biosynthesis (cofactor biosynthesis) in Paraburkholderia silviterrae.
